Histidine metabolism in Pseudomonas lutea DSM 17257
Subsystem of EMBL GEMs Pseudomonas lutea DSM 17257, a genome-scale metabolic model of Pseudomonas lutea DSM 17257. It holds 17 reactions and 18 genes.
The model file names no subsystems; reactions are grouped by the subsystem or pathway that their identifiers have in BiGG, VMH, KEGG or MetaCyc, so a group may be only a fragment of its pathway.

1. Allantoate amidinohydrolase  reversible (ALLTAHr), EC 3.5.3.4
   Allantoate + H2O <-> (-)-Ureidoglycolate + Urea  (cytosol)
   Genes: WP_037011459.1

2. Phosphoribosylpyrophosphate synthetase (PRPPS), EC 2.7.6.1
   ATP + Alpha-D-Ribose 5-phosphate <-> AMP + H+ + 5-Phospho-alpha-D-ribose 1-diphosphate  (cytosol)
   Genes: WP_037018241.1

3. ATP phosphoribosyltransferase (ATPPRT), EC 2.4.2.17
   ATP + 5-Phospho-alpha-D-ribose 1-diphosphate -> Diphosphate + 1-(5-Phosphoribosyl)-ATP  (cytosol)
   Genes: WP_037014763.1

4. Phosphoribosyl-ATP pyrophosphatase (PRATPP), EC 3.6.1.31
   H2O + 1-(5-Phosphoribosyl)-ATP -> H+ + Diphosphate + 1-(5-Phosphoribosyl)-AMP  (cytosol)
   Genes: WP_037016075.1

5. Phosphoribosyl-AMP cyclohydrolase (PRAMPC), EC 3.5.4.19
   H2O + 1-(5-Phosphoribosyl)-AMP -> 1-(5-Phosphoribosyl)-5-[(5-phosphoribosylamino)methylideneamino]imidazole-4-carboxamide  (cytosol)
   Genes: WP_037016072.1

6. 1-(5-phosphoribosyl)-5-[(5-phosphoribosylamino)methylideneamino)imidazole-4-carboxamide isomerase (PRMICI), EC 5.3.1.16
   1-(5-Phosphoribosyl)-5-[(5-phosphoribosylamino)methylideneamino]imidazole-4-carboxamide <-> 5-[(5-phospho-1-deoxyribulos-1-ylamino)methylideneamino]-1-(5-phosphoribosyl)imidazole-4-carboxamide  (cytosol)
   Genes: WP_037016292.1

7. Imidazole-glycerol-3-phosphate synthase (IG3PS), EC 4.1.3.-
   L-Glutamine + 5-[(5-phospho-1-deoxyribulos-1-ylamino)methylideneamino]-1-(5-phosphoribosyl)imidazole-4-carboxamide -> 5-Amino-1-(5-Phospho-D-ribosyl)imidazole-4-carboxamide + D-erythro-1-(Imidazol-4-yl)glycerol 3-phosphate + L-Glutamate + H+  (cytosol)
   Genes: WP_037016289.1 and WP_037016297.1

8. Imidazoleglycerol-phosphate dehydratase (IGPDH), EC 4.2.1.19
   D-erythro-1-(Imidazol-4-yl)glycerol 3-phosphate -> H2O + 3-(Imidazol-4-yl)-2-oxopropyl phosphate  (cytosol)
   Genes: WP_037017551.1

9. Histidinol-phosphate transaminase (HSTPT), EC 2.6.1.9
   L-Glutamate + 3-(Imidazol-4-yl)-2-oxopropyl phosphate -> 2-Oxoglutarate + L-Histidinol phosphate  (cytosol)
   Genes: WP_037017353.1

10. Histidinol-phosphatase (HISTP), EC 3.1.3.15
   H2O + L-Histidinol phosphate -> L-Histidinol + Phosphate  (cytosol)
   Genes: WP_037017617.1

11. Histidinol dehydrogenase (HISTD), EC 1.1.1.23
   H2O + L-Histidinol + 2 NAD+ -> 3 H+ + L-Histidine + 2 NADH  (cytosol)
   Genes: WP_037014761.1

12. Histidase r (HISDr), EC 4.3.1.3
   L-Histidine -> Ammonium + Urocanate  (cytosol)
   Genes: WP_037016144.1 or WP_081955416.1

13. Urocanase (URCN), EC 4.2.1.49
   H2O + Urocanate -> 4-Imidazolone-5-propanoate  (cytosol)
   Genes: WP_037016133.1

14. Imidazolonepropionase (IZPN), EC 3.5.2.7
   H2O + 4-Imidazolone-5-propanoate -> H+ + N-Formimidoyl-L-glutamate  (cytosol)
   Genes: WP_037016149.1

15. Formimidoylglutamase (FGLU), EC 3.5.3.8
   H+ + H2O + N-Formimidoyl-L-glutamate -> L-Glutamate + Formamide  (cytosol)

16. FORGLUIH, EC 3.5.3.13
   2 H+ + H2O + N-Formimidoyl-L-glutamate -> Ammonia + N-Formyl-L-glutamate  (cytosol)
   Genes: WP_037016120.1

17. N-Formyl-L-glutamate amidohydrolase (NFORGLUAH), EC 3.5.1.68
   H2O + N-Formyl-L-glutamate -> Formate + L-Glutamate + 2 H+  (cytosol)
   Genes: WP_037016152.1